Target: UROC1
Organism: Homo sapiens
Evidence: text mining, prediction, high-throughput screens or automatic expansion of pathway diagrams; not curated as such by hand
Identifier: Q96N76
Protein name: Urocanate hydratase

Text-mined or predicted regulation:
Transcription factors without a cited paper, each regulates transcription of UROC1: CTCF, EGR1, ESR1, MITF, SOX2, TFAP2C [PAZAR, DoRothEA confidence D]; HNF4A [HOCOMOCO, PAZAR, DoRothEA confidence C]

Intercellular roles and location: intracellular